Tacr3
Organism: Rattus norvegicus (translated from human by orthology)
Evidence: text mining, prediction, high-throughput screens or automatic expansion of pathway diagrams; not curated as such by hand
Identifier: P16177
Protein name: Neuromedin-K receptor

Text-mined or predicted regulation:
- Transcription factors without a cited paper, each regulates transcription of Tacr3: A0A8I5ZMQ8, A6IHU9, Egr1, Esr1, Foxa1, Gata2, Gata3, Prdm14, Runx1, Tal1, Tfap2c [PAZAR, DoRothEA confidence D]